One subsystem of AGORA2 Prevotella veroralis F0319, a genome-scale metabolic model of Prevotella veroralis F0319, version 2.01: 11 reactions and 15 genes.
Reactions are grouped by the subsystem they have in other AGORA2 strains.

1. 3-deoxy-D-arabino-heptulosonate 7-phosphate synthetase, EC 4.1.2.15
   D-Erythrose 4-phosphate + Water + Phosphoenolpyruvate -> 2-Dehydro-3-deoxy-D-arabino-heptonate 7-phosphate + hydrogenphosphate  (cytoplasm)
   Genes: unknown genes and HMPREF0973_RS03830

2. 3-dehydroquinate synthase, EC 4.2.3.4
   2-Dehydro-3-deoxy-D-arabino-heptonate 7-phosphate -> 3-Dehydroquinate + hydrogenphosphate  (cytoplasm)
   Genes: HMPREF0973_RS03170 or WP_004382463.1

3. 3-dehydroquinate dehydratase, irreversible, EC 4.2.1.10
   3-Dehydroquinate -> 3-Dehydroshikimate + Water  (cytoplasm)
   Genes: HMPREF0973_RS11310 or WP_004384499.1

4. shikimate dehydrogenase, EC 1.1.1.25
   3-Dehydroshikimate + proton + Nicotinamide adenine dinucleotide phosphate - reduced <-> Nicotinamide adenine dinucleotide phosphate + Shikimate  (cytoplasm)
   Genes: HMPREF0973_RS07420 or WP_004383530.1

5. shikimate kinase, EC 2.7.1.71
   ATP + Shikimate -> ADP + proton + Shikimate 5-phosphate  (cytoplasm)
   Genes: 649761.3.1093_1.peg

6. 3-phosphoshikimate 1-carboxyvinyltransferase, EC 2.5.1.19
   Phosphoenolpyruvate + Shikimate 5-phosphate <-> 5-O-(1-Carboxyvinyl)-3-phosphoshikimate + hydrogenphosphate  (cytoplasm)
   Genes: 649761.3.1734_6.peg

7. chorismate synthase, EC 4.2.3.5
   5-O-(1-Carboxyvinyl)-3-phosphoshikimate -> chorismate + hydrogenphosphate  (cytoplasm)
   Genes: 649761.3.512_9.peg

8. chorismate mutase, EC 5.4.99.5
   chorismate -> Prephenate  (cytoplasm)
   Genes: 649761.3.568.peg

9. L-arogenate:2-oxoglutarate aminotransferase, EC 2.6.1.57
   L-Arogenate + Oxaloacetate <-> L-aspartate + Prephenate  (cytoplasm)
   Genes: 649761.3.1290_21.peg or 649761.3.1686_21.peg or 649761.3.2179_21.peg

10. 3,4-Dihydroxy-L-phenylalanine:2-oxoglutarate aminotransferase
   2 L-dopa + 2 2-Oxoglutarate <-> 2 3-(4-hydroxyphenyl)pyruvate + 2 L-glutamate + O2  (cytoplasm)
   Genes: WP_004383498.1

11. Phenylalanine Transaminase, EC 2.6.1.1, 2.6.1.42, 2.6.1.5, 2.6.1.57, 2.6.1.58, 2.6.1.9
   2-Oxoglutarate + L-phenylalanine <-> L-glutamate + keto-phenylpyruvate  (cytoplasm)
   Genes: 649761.3.1290_21.peg or 649761.3.1686_21.peg or 649761.3.2179_21.peg

Genes: 649761.3.568.peg, 649761.3.512_9.peg, HMPREF0973_RS03830, WP_004383498.1, HMPREF0973_RS03170, WP_004382463.1, HMPREF0973_RS11310, WP_004384499.1, 649761.3.1290_21.peg, 649761.3.1686_21.peg, 649761.3.2179_21.peg, 649761.3.1734_6.peg, HMPREF0973_RS07420, WP_004383530.1, 649761.3.1093_1.peg

Subsystem: Phenylalanine metabolism